Pathway: Cysteine and methionine metabolism - Aeromonas allosaccharophila
KEGG pathway aall00270
Organism: Aeromonas allosaccharophila (Prokaryotes > Bacteria > other Gammaproteobacteria > Aeromonas)
Genes are placed on KEGG's reference pathway by orthology. The organism may not use every step.
Class: Metabolism > Amino acid metabolism

Cysteine and methionine are sulfur-containing amino acids. Cysteine is synthesized from serine through different pathways in different organism groups. In bacteria and plants, cysteine is converted from serine (via acetylserine) by transfer of hydrogen sulfide. In animals, methionine-derived homocysteine is used as sulfur source and its condensation product with serine (cystathionine) is converted to cysteine. Cysteine is metabolized to pyruvate in multiple routes. Methionine is an essential amino acid, which animals cannot synthesize. In bacteria and plants, methionine is synthesized from aspartate. S-Adenosylmethionine (SAM), synthesized from methionine and ATP, is a methyl group donor in many important transfer reactions including DNA methylation for regulation of gene expression. SAM may also be used to regenerate methionine in the methionine salvage pathway.

## Methionine biosynthesis, aspartate => homoserine => methionine (module M00017, complete in this genome)
1. L-Aspartate => 4-Phospho-L-aspartate. ATP + L-Aspartate <=> ADP + 4-Phospho-L-aspartate (R00480, EC 2.7.2.4). Catalysed by aspartate kinase: lysC (I6G90_07225), I6G90_18065; bifunctional aspartokinase / homoserine dehydrogenase 1: thrA (I6G90_01030); bifunctional aspartokinase / homoserine dehydrogenase 2: I6G90_18310.
2. 4-Phospho-L-aspartate => L-Aspartate 4-semialdehyde. L-Aspartate 4-semialdehyde + Orthophosphate + NADP+ <=> 4-Phospho-L-aspartate + NADPH + H+ (R02291, EC 1.2.1.11). Catalysed by aspartate-semialdehyde dehydrogenase: asd (I6G90_05730), I6G90_07305.
3. L-Aspartate 4-semialdehyde <=> L-Homoserine. L-Homoserine + NAD+ <=> L-Aspartate 4-semialdehyde + NADH + H+ (R01773, EC 1.1.1.3). Catalysed by bifunctional aspartokinase / homoserine dehydrogenase 1: thrA; bifunctional aspartokinase / homoserine dehydrogenase 2: I6G90_18310. Alternatively: L-Homoserine + NADP+ <=> L-Aspartate 4-semialdehyde + NADPH + H+ (R01775, EC 1.1.1.3). Catalysed by bifunctional aspartokinase / homoserine dehydrogenase 1: thrA; bifunctional aspartokinase / homoserine dehydrogenase 2: I6G90_18310.
4. L-Homoserine <=> O-Succinyl-L-homoserine. Succinyl-CoA + L-Homoserine <=> CoA + O-Succinyl-L-homoserine (R01777, EC 2.3.1.46). Catalysed by homoserine O-succinyltransferase/O-acetyltransferase: metA (I6G90_13455).
5. O-Succinyl-L-homoserine => L-Cystathionine. O-Succinyl-L-homoserine + L-Cysteine <=> L-Cystathionine + Succinate (R03260, EC 2.5.1.48). Catalysed by cystathionine gamma-synthase: metB (I6G90_18315).
6. From the product of step 3: L-Homoserine => O-Phospho-L-homoserine. ATP + L-Homoserine <=> ADP + O-Phospho-L-homoserine (R01771, EC 2.7.1.39). Catalysed by homoserine kinase: thrB (I6G90_01035).
7. O-Phospho-L-homoserine => L-Cystathionine. Reaction R13363. No gene is listed for this step.
8. L-Cystathionine => L-Homocysteine. L-Cystathionine + H2O <=> L-Homocysteine + Ammonia + Pyruvate (R01286, EC 4.4.1.13). Catalysed by cysteine-S-conjugate beta-lyase: I6G90_09610, I6G90_10355.
9. L-Homocysteine => L-Methionine. 5-Methyltetrahydrofolate + L-Homocysteine <=> Tetrahydrofolate + L-Methionine (R00946, EC 2.1.1.13). Catalysed by 5-methyltetrahydrofolate--homocysteine methyltransferase: metH (I6G90_17910). Alternatively: 5-Methyltetrahydropteroyltri-L-glutamate + L-Homocysteine <=> Tetrahydropteroyltri-L-glutamate + L-Methionine (R04405, EC 2.1.1.14). Catalysed by 5-methyltetrahydropteroyltriglutamate--homocysteine methyltransferase: metE (I6G90_03775).

## Cysteine biosynthesis, serine => cysteine (module M00021, complete in this genome)
1. L-Serine <=> O-Acetyl-L-serine. L-Serine + Acetyl-CoA <=> O-Acetyl-L-serine + CoA (R00586, EC 2.3.1.30). Catalysed by serine O-acetyltransferase: cysE (I6G90_16605).
2. O-Acetyl-L-serine + Hydrogen sulfide => L-Cysteine. O-Acetyl-L-serine + Hydrogen sulfide <=> L-Cysteine + Acetate (R00897, EC 2.5.1.47). Catalysed by cysteine synthase: cysK (I6G90_00620).

## Cysteine biosynthesis, methionine => cysteine (module M00609, partly present)
1. L-Methionine => S-Adenosyl-L-methionine. Orthophosphate + Diphosphate + S-Adenosyl-L-methionine <=> ATP + L-Methionine + H2O (R00177, EC 2.5.1.6). Catalysed by S-adenosylmethionine synthetase: I6G90_21170.
2. S-Adenosyl-L-methionine => S-Adenosyl-L-homocysteine. Reaction R10404. No gene is listed for this step.
3. S-Adenosyl-L-homocysteine => S-Ribosyl-L-homocysteine. S-Adenosyl-L-homocysteine + H2O <=> S-Ribosyl-L-homocysteine + Adenine (R00194, EC 3.2.2.9). Catalysed by adenosylhomocysteine nucleosidase: mtnN (I6G90_07855), I6G90_19940.
4. S-Ribosyl-L-homocysteine => L-Homocysteine. S-Ribosyl-L-homocysteine <=> (S)-4,5-Dihydroxypentane-2,3-dione + L-Homocysteine (R01291, EC 4.4.1.21). Catalysed by S-ribosylhomocysteine lyase: luxS (I6G90_18935).
5. L-Homocysteine => L-Cystathionine. Reaction R10305. No gene is listed for this step.
6. L-Cystathionine <=> L-Cysteine. Reaction R01001. No gene is listed for this step.

## Further reactions
- S-Adenosylmethioninamine => 5'-Methylthioadenosine. S-Adenosylmethioninamine + Putrescine <=> 5'-Methylthioadenosine + Spermidine (R01920, EC 2.5.1.16). Catalysed by spermidine synthase: I6G90_14965.
- 5'-Methylthioadenosine => 5-Methylthio-D-ribose. 5'-Methylthioadenosine + H2O <=> Adenine + 5-Methylthio-D-ribose (R01401, EC 3.2.2.9). Catalysed by adenosylhomocysteine nucleosidase: mtnN, I6G90_19940.
- 5'-Methylthioadenosine => S-Methyl-5-thio-D-ribose 1-phosphate. 5'-Methylthioadenosine + Orthophosphate <=> Adenine + S-Methyl-5-thio-D-ribose 1-phosphate (R01402, EC 2.4.2.28). Catalysed by purine-nucleoside/S-methyl-5'-thioadenosine phosphorylase / adenosine deaminase: pgeF (I6G90_17200).
- 4-Methylthio-2-oxobutanoic acid => L-Methionine. 4-Methylthio-2-oxobutanoic acid + L-Glutamate <=> L-Methionine + 2-Oxoglutarate (R07396, EC 2.6.1.57). Catalysed by aromatic-amino-acid transaminase: I6G90_18495.
- S-Adenosyl-L-homocysteine => L-Homocysteine. S-Adenosyl-L-homocysteine + H2O <=> Adenosine + L-Homocysteine (R00192, EC 3.13.2.1). Catalysed by adenosylhomocysteinase: I6G90_08895.
- L-Methionine => Methanethiol. L-Methionine + H2O <=> Methanethiol + Ammonia + 2-Oxobutanoate (R00654, EC 4.4.1.11). Catalysed by methionine-gamma-lyase: I6G90_03745.
- Methanethiol => L-Methionine. O-Acetyl-L-homoserine + Methanethiol <=> L-Methionine + Acetate (R00651, EC 2.5.1.49). Catalysed by O-acetylhomoserine (thiol)-lyase: I6G90_14495.
- L-Homoserine => O-Acetyl-L-homoserine. Acetyl-CoA + L-Homoserine <=> CoA + O-Acetyl-L-homoserine (R01776, EC 2.3.1.31). Catalysed by homoserine O-succinyltransferase/O-acetyltransferase: metA.
- O-Acetyl-L-homoserine => L-Homocysteine. O-Acetyl-L-homoserine + Hydrogen sulfide <=> L-Homocysteine + Acetate (R01287, EC 2.5.1.49). Catalysed by O-acetylhomoserine (thiol)-lyase: I6G90_14495.
- O-Acetyl-L-homoserine => L-Homocysteine. O-Acetyl-L-homoserine + Thiosulfate + Thioredoxin + H+ <=> L-Homocysteine + Sulfite + Thioredoxin disulfide + Acetate (R02026). Catalysed by cystathionine gamma-synthase: metB; O-acetylhomoserine (thiol)-lyase: I6G90_14495.
- O-Acetyl-L-homoserine => L-Cystathionine. O-Acetyl-L-homoserine + L-Cysteine <=> L-Cystathionine + Acetate (R03217, EC 2.5.1.48). Catalysed by cystathionine gamma-synthase: metB.
- O-Succinyl-L-homoserine => 2-Oxobutanoate. O-Succinyl-L-homoserine + H2O <=> 2-Oxobutanoate + Succinate + Ammonia (R00999, EC 2.5.1.48). Catalysed by cystathionine gamma-synthase: metB.
- 2-Oxobutanoate <=> (S)-2-Aminobutanoate. (S)-2-Aminobutanoate + 2-Oxoglutarate <=> 2-Oxobutanoate + L-Glutamate (R10991, EC 2.6.1.42). Catalysed by branched-chain amino acid aminotransferase: I6G90_16825.
- (S)-2-Aminobutanoate => gamma-L-Glutamyl-L-2-aminobutyrate. ATP + L-Glutamate + (S)-2-Aminobutanoate <=> ADP + Orthophosphate + gamma-L-Glutamyl-L-2-aminobutyrate (R10993, EC 6.3.2.2). Catalysed by glutamate---cysteine ligase: I6G90_19090.
- O-Succinyl-L-homoserine => L-Homocysteine. O-Succinyl-L-homoserine + Hydrogen sulfide <=> L-Homocysteine + Succinate (R01288, EC 2.5.1.48). Catalysed by cystathionine gamma-synthase: metB.
- L-Cysteine <=> Pyruvate. L-Cysteine + H2O <=> Hydrogen sulfide + Pyruvate + Ammonia (R00782, EC 4.4.1.13). Catalysed by cysteine-S-conjugate beta-lyase: I6G90_09610, I6G90_10355.
- 3-Sulfino-L-alanine => 3-Sulfinylpyruvate. 3-Sulfino-L-alanine + 2-Oxoglutarate <=> 3-Sulfinylpyruvate + L-Glutamate (R02619, EC 2.6.1.1). Catalysed by aspartate aminotransferase: I6G90_02805.
- L-Cysteine <=> Mercaptopyruvate. L-Cysteine + 2-Oxoglutarate <=> Mercaptopyruvate + Glutamate (R00896, EC 2.6.1.1). Catalysed by aspartate aminotransferase: I6G90_02805.
- L-Cysteate <=> 3-Sulfopyruvate. L-Cysteate + 2-Oxoglutarate <=> 3-Sulfopyruvate + L-Glutamate (R02433, EC 2.6.1.1). Catalysed by aspartate aminotransferase: I6G90_02805.
- L-Cysteine <=> D-Cysteine (R00903, EC 5.1.1.10). Catalysed by amino-acid racemase: I6G90_12130; amino-acid racemase: alr (I6G90_08240).
- L-Cystine => Thiocysteine. L-Cystine + H2O <=> Pyruvate + Ammonia + Thiocysteine (R02408, EC 4.4.1.13). Catalysed by cysteine-S-conjugate beta-lyase: I6G90_09610, I6G90_10355.
- L-Serine => Dehydroalanine. L-Serine <=> Dehydroalanine + H2O (R00590, EC 4.3.1.17). Catalysed by L-serine dehydratase: I6G90_04080, I6G90_04085.
- O-Phospho-L-serine <=> 3-Phosphonooxypyruvate. O-Phospho-L-serine + 2-Oxoglutarate <=> 3-Phosphonooxypyruvate + L-Glutamate (R04173, EC 2.6.1.52). Catalysed by phosphoserine aminotransferase: serC (I6G90_06865).
- 3-Phosphonooxypyruvate <=> 3-Phospho-D-glycerate. 3-Phospho-D-glycerate + NAD+ <=> 3-Phosphonooxypyruvate + NADH + H+ (R01513, EC 1.1.1.95). Catalysed by D-3-phosphoglycerate dehydrogenase / 2-oxoglutarate reductase: serA (I6G90_08195), I6G90_20020.
- O-Phospho-L-serine => L-Cysteine. O-Phospho-L-serine + Hydrogen sulfide <=> L-Cysteine + Orthophosphate (R07274, EC 2.5.1.47). Catalysed by cysteine synthase: cysK.
- L-Methionine S-oxide => L-Methionine. L-Methionine + Thioredoxin disulfide + H2O <=> L-Methionine S-oxide + Thioredoxin (R02025, EC 1.8.4.14). Catalysed by L-methionine (R)-S-oxide reductase: I6G90_04885.
- (2R)-3-Sulfolactate <=> 3-Sulfopyruvate. (2R)-3-Sulfolactate + NAD+ <=> 3-Sulfopyruvate + NADH + H+ (R07136, EC 1.1.1.37). Catalysed by malate dehydrogenase: mdh (I6G90_18740).

## Compounds on the reference map, across all species
S-Adenosyl-L-methionine; S-Adenosyl-L-homocysteine; Pyruvate; L-Alanine; L-Aspartate; Glutathione; Sulfate; L-Serine; L-Methionine; Sulfite; L-Cysteine; 2-Oxobutanoate; L-Homocysteine; 5'-Methylthioadenosine; 3-Phospho-D-glycerate; L-Homoserine; Hydrogen sulfide; Methanethiol; L-Aspartate 4-semialdehyde; L-Cystine; L-Cysteate; 3-Sulfino-L-alanine; D-Cysteine; Mercaptopyruvate; O-Acetyl-L-serine; O-Phospho-L-serine; O-Acetyl-L-homoserine; O-Phospho-L-homoserine; O-Succinyl-L-homoserine; S-Adenosylmethioninamine; 4-Methylthio-2-oxobutanoic acid; 1-Aminocyclopropane-1-carboxylate; L-Homocystine; Thiocysteine; Dehydroalanine; L-Cystathionine; (S)-2-Aminobutanoate; L-Methionine S-oxide; 4-Phospho-L-aspartate; 5-Methylthio-D-ribose; N-Formylmethionine; 3-Phosphonooxypyruvate; S-Inosyl-L-homocysteine; S-Ribosyl-L-homocysteine; S-Methyl-5-thio-D-ribose 1-phosphate; S-Methyl-5-thio-D-ribulose 1-phosphate; Nicotianamine; Aminoacyl-L-methionine; S-Glutathionyl-L-cysteine; 3-Sulfinylpyruvate; 3-Sulfopyruvate; 3-Mercaptolactate; S-Sulfo-L-cysteine; Ethylene; 3-(Methylthio)propanoate; Sulfur dioxide; 1-Deoxy-D-xylulose 5-phosphate; HSO3-; (S)-3-Sulfolactate; (2R)-3-Sulfolactate; 1,2-Dihydroxy-5-(methylthio)pent-1-en-3-one; 2,3-Diketo-5-methylthiopentyl-1-phosphate; 2-Hydroxy-3-keto-5-methylthiopentenyl-1-phosphate; N-Acyl-L-homoserine lactone; 5'-S-Methyl-5'-thioinosine; gamma-L-Glutamyl-L-2-aminobutyrate; Ophthalmate; S-Methyl-1-thio-D-xylulose 5-phosphate

## Modules complete in this genome
- Cysteine biosynthesis, serine => cysteine (M00021)
- Methionine biosynthesis, aspartate => homoserine => methionine (M00017)

## Related pathways
- Glycolysis / Gluconeogenesis; Alanine, aspartate and glutamate metabolism; Glycine, serine and threonine metabolism; Valine, leucine and isoleucine biosynthesis; Taurine and hypotaurine metabolism; Glutathione metabolism; Pyruvate metabolism; Propanoate metabolism; Pantothenate and CoA biosynthesis; Terpenoid backbone biosynthesis; Sulfur metabolism
